Phospholipid biosynthesis in Alcanivorax borkumensis SK2

Genome GCF_000009365.1 (Gammaproteobacteria); 8 of 8 orthologous groups present.

- PlsB, Glycerol-3-phosphate O-acyltransferase (COG2937; EC 2.3.1.15): ABO_RS05850 (WP_011588415.1, 833 aa)
  sn-glycerol 3-phosphate + an acyl-CoA = a 1-acyl-sn-glycero-3-phosphate + CoA
- PlsC, 1-acyl-sn-glycerol-3-phosphate acyltransferase (COG0204; EC 2.3.1.51): ABO_RS00030 (WP_011587304.1, 242 aa), ABO_RS00280 (WP_041704549.1, 628 aa), ABO_RS03530 (WP_011587968.1, 261 aa), ABO_RS03595 (WP_231483487.1, 209 aa), ABO_RS05750 (WP_011588395.1, 214 aa), ABO_RS07240 (WP_011588678.1, 297 aa), ABO_RS07305 (WP_011588691.1, 274 aa), ABO_RS09870 (WP_011589196.1, 249 aa), ABO_RS12735 (WP_011589764.1, 296 aa)
  a 1-acyl-sn-glycero-3-phosphate + an acyl-CoA = a 1,2-diacyl-sn-glycero-3-phosphate + CoA
- CdsA, CDP-diglyceride synthetase (COG0575; EC 2.7.7.41): ABO_RS05935 (WP_011588431.1, 274 aa)
  a 1,2-diacyl-sn-glycero-3-phosphate + CTP + H(+) = a CDP-1,2-diacyl-sn-glycerol + diphosphate
- Cls, Phosphatidylserine/phosphatidylglycerophosphate/cardiolipin synthase (COG1502; EC 2.7.8.8): ABO_RS03335 (WP_011587931.1, 478 aa), ABO_RS09360 (WP_011589097.1, 483 aa), ABO_RS13795 (WP_011589970.1, 467 aa)
  a CDP-1,2-diacyl-sn-glycerol + L-serine = a 1,2-diacyl-sn-glycero-3-phospho-L-serine + CMP + H(+)
- Psd, Phosphatidylserine decarboxylase (COG0688; EC 4.1.1.65): ABO_RS11365 (WP_011589489.1, 291 aa)
  a 1,2-diacyl-sn-glycero-3-phospho-L-serine + H(+) = a 1,2-diacyl-sn-glycero-3-phosphoethanolamine + CO2
- PgsA, Phosphatidylglycerophosphate synthase (COG0558; EC 2.7.8.5): ABO_RS06750 (WP_011588588.1, 201 aa)
  a CDP-1,2-diacyl-sn-glycerol + sn-glycerol 3-phosphate = a 1,2-diacyl-sn-glycero-3-phospho-(1'-sn-glycero-3'-phosphate) + CMP + H(+)
- PgpA, Phosphatidylglycerophosphatase A (COG1267; EC 3.1.3.27): ABO_RS11135 (WP_011589446.1, 161 aa)
  a 1,2-diacyl-sn-glycero-3-phospho-(1'-sn-glycero-3'-phosphate) + H2O = a 1,2-diacyl-sn-glycero-3-phospho-(1'-sn-glycerol) + phosphate
- PgpB, Membrane-associated phospholipid phosphatase (COG0671; EC 3.1.3.27): ABO_RS01850 (WP_011587658.1, 177 aa)
  a 1,2-diacyl-sn-glycero-3-phospho-(1'-sn-glycero-3'-phosphate) + H2O = a 1,2-diacyl-sn-glycero-3-phospho-(1'-sn-glycerol) + phosphate
